Organism: Mus musculus (translated from human by orthology)

Regulation collected from pathway and interaction resources:
Ar (Androgen receptor) regulates transcription of [this gene product] [HTRIdb; PMID 20610535]

Target: Plppr2
Identifier: Q8VCY8
Protein name: Phospholipid phosphatase-related protein type 2